Organism: Thermoactinomyces vulgaris 2H, genome GCF_005886755.1 (Bacilli); 12 of 12 orthologous groups of one pathway present.

- ArgA, N-acetylglutamate synthase (COG1246; EC 2.3.1.1): FA954_RS01740 (WP_037995837.1, 157 aa), FA954_RS02825 (WP_121874318.1, 276 aa), FA954_RS07835 (WP_138614980.1, 138 aa)
- ArgJ, Glutamate N-acetyltransferase (ornithine transacetylase) (COG1364; EC 2.3.1.1;EC 2.3.1.35): FA954_RS02125 (WP_049720680.1, 407 aa)
- ArgB, N-acetylglutamate kinase (COG0548; EC 2.7.2.8): FA954_RS02130 (WP_170151248.1, 267 aa)
- ArgC, N-acetyl-gamma-glutamylphosphate reductase (COG0002; EC 1.2.1.38): FA954_RS02120 (WP_231564645.1, 330 aa)
- ArgD, Acetylornithine aminotransferase (COG0160; EC 2.6.1.11): FA954_RS11080 (WP_037994373.1, 453 aa)
- ArgD, Acetylornithine aminotransferase (COG4992; EC 2.6.1.11;EC 2.6.1.17): FA954_RS02135 (WP_049720678.1, 389 aa), FA954_RS09975 (WP_037993658.1, 400 aa), FA954_RS12465 (WP_037994768.1, 405 aa)
- ArgE, Acetylornithine deacetylase (COG0624; EC 3.5.1.16): FA954_RS03745 (WP_037995893.1, 471 aa)
- CarA, Carbamoylphosphate synthase small subunit (COG0505; EC 6.3.5.5): FA954_RS06020 (WP_049720279.1, 363 aa)
- CarB, Carbamoylphosphate synthase large subunit (COG0458; EC 6.3.5.5): FA954_RS06025 (WP_138614923.1, 1070 aa)
- ArgF, Ornithine carbamoyltransferase (COG0078; EC 2.1.3.3): FA954_RS02140 (WP_082240779.1, 321 aa)
- ArgG, Argininosuccinate synthase (COG0137; EC 6.3.4.5): FA954_RS02180 (WP_037997769.1, 420 aa)
- ArgH, Argininosuccinate lyase (COG0165; EC 4.3.2.1): FA954_RS02185 (WP_049720674.1, 466 aa)

Pathway or system: Arginine biosynthesis.
